Mureine biosynthesis in Asticcacaulis excentricus CB 48 CS 48

Genome GCF_000175215.2 (Alphaproteobacteria); 11 of 11 orthologous groups present.

- MurA, UDP-N-acetylglucosamine enolpyruvyl transferase (COG0766; EC 2.5.1.7): ASTEX_RS05900 (WP_013478696.1, 433 aa)
  phosphoenolpyruvate + UDP-N-acetyl-alpha-D-glucosamine = UDP-N-acetyl-3-O-(1-carboxyvinyl)-alpha-D-glucosamine + phosphate
- MurB, UDP-N-acetylmuramate dehydrogenase (COG0812; 1.3.1.98): ASTEX_RS08845 (WP_013479276.1, 300 aa)
  UDP-N-acetyl-alpha-D-muramate + NADP(+) = UDP-N-acetyl-3-O-(1-carboxyvinyl)-alpha-D-glucosamine + NADPH + H(+)
- MurC, UDP-N-acetylmuramate-alanine ligase (COG0773; EC 6.3.2.8): ASTEX_RS08850 (WP_013479277.1, 475 aa)
  UDP-N-acetyl-alpha-D-muramate + L-alanine + ATP = UDP-N-acetyl-alpha-D-muramoyl-L-alanine + ADP + phosphate + H(+)
- MurD, UDP-N-acetylmuramoylalanine-D-glutamate ligase (COG0771; EC 6.3.2.9): ASTEX_RS09145 (WP_041659144.1, 468 aa)
  UDP-N-acetyl-alpha-D-muramoyl-L-alanine + D-glutamate + ATP = UDP-N-acetyl-alpha-D-muramoyl-L-alanyl-D-glutamate + ADP + phosphate + H(+)
- MurE, UDP-N-acetylmuramyl tripeptide synthase (COG0769; EC 6.3.2.13): ASTEX_RS09160 (WP_013479337.1, 487 aa)
  UDP-N-acetyl-alpha-D-muramoyl-L-alanyl-D-glutamate + meso-2,6-diaminopimelate + ATP = UDP-N-acetyl-alpha-D-muramoyl-L-alanyl-gamma-D-glutamyl-meso-2,6-diaminopimelate + ADP + phosphate + H(+)
- MurF, UDP-N-acetylmuramyl pentapeptide synthase (COG0770; EC 6.3.2.10): ASTEX_RS09155 (WP_013479336.1, 462 aa)
  UDP-N-acetyl-alpha-D-muramoyl-L-alanyl-gamma-D-glutamyl-L-lysine + D-alanyl-D-alanine + ATP = UDP-N-acetyl-alpha-D-muramoyl-L-alanyl-gamma-D-glutamyl-L-lysyl-D-alanyl-D-alanine + ADP + phosphate + H(+)
- Rfe, UDP-N-acetylmuramyl pentapeptide phosphotransferase/UDP-N-acetylglucosamine-1-phosphate transferase (COG0472; EC 2.7.8.13): ASTEX_RS04270 (WP_013478380.1, 351 aa), ASTEX_RS09150 (WP_013479335.1, 369 aa)
  UDP-N-acetyl-alpha-D-muramoyl-L-alanyl-gamma-D-glutamyl-L-lysyl-D-alanyl-D-alanine + di-trans,octa-cis-undecaprenyl phosphate = Mur2Ac(oyl-L-Ala-gamma-D-Glu-L-Lys-D-Ala-D-Ala)-di-trans,octa-cis-undecaprenyl diphosphate + UMP
- MurG, UDP-N-acetylglucosamine:LPS N-acetylglucosamine transferase (COG0707; EC 2.4.1.227): ASTEX_RS08870 (WP_013479281.1, 378 aa), ASTEX_RS10945 (WP_083805588.1, 180 aa)
  Mur2Ac(oyl-L-Ala-gamma-D-Glu-L-Lys-D-Ala-D-Ala)-di-trans,octa-cis-undecaprenyl diphosphate + UDP-N-acetyl-alpha-D-glucosamine = beta-D-GlcNAc-(1->4)-Mur2Ac(oyl-L-Ala-gamma-D-Glu-L-Lys-D-Ala-D-Ala)-di-trans,octa-cis-undecaprenyl diphosphate + UDP + H(+)
- MurI, Glutamate racemase (COG0796; EC 5.1.1.3): ASTEX_RS11185 (WP_041658644.1, 283 aa)
  L-glutamate = D-glutamate
- DdlA, D-alanine-D-alanine ligase (COG1181; EC 6.3.2.4): ASTEX_RS09245 (WP_013479355.1, 329 aa)
  2 D-alanine + ATP = D-alanyl-D-alanine + ADP + phosphate + H(+)
- Alr, Alanine racemase (COG0787; EC 5.1.1.1): ASTEX_RS06330 (WP_013478780.1, 376 aa)
  L-alanine = D-alanine
